Biosynthesis of unsaturated fatty acids - Aurantiacibacter gangjinensis
KEGG pathway egn01040
Organism: Aurantiacibacter gangjinensis (Prokaryotes > Bacteria > Alphaproteobacteria > Aurantiacibacter)
Genes are placed on KEGG's reference pathway by orthology. The organism may not use every step.
Class: Metabolism > Lipid metabolism

Reactions
  Palmitoyl-CoA => Hexadecanoic acid. Palmitoyl-CoA + H2O <=> CoA + Hexadecanoic acid (R01274, EC 3.1.2.2, 3.1.2.20, 3.1.2.-). Catalysed by acyl-CoA thioesterase I: BMF35_a0130; acyl-CoA thioesterase II: BMF35_a2401; acyl-CoA thioesterase: BMF35_a1941.
